One subsystem of AGORA2 Brachyspira aalborgi W1, a genome-scale metabolic model of Brachyspira aalborgi W1, version 2.01: 9 reactions and 7 genes.

1. 3,4-Dihydroxy-2-butanone-4-phosphate synthase, EC 4.1.99.12
   D-ribulose 5-phosphate(2-) => 3,4-dihydroxy-2-butanone 4-phosphate + Formate + H+  (cytosol)
   Genes: Brachyspira_aalborgi_W1__.RAST.CDS.1731 and Brachyspira_aalborgi_W1__.RAST.CDS.1731
   MetaNetX MNXR26412

2. riboflavin synthase, EC 2.5.1.9
   4-(1-D-Ribitylamino)-5-aminouracil + 3,4-dihydroxy-2-butanone 4-phosphate => 6,7-Dimethyl-8-(1-D-ribityl)lumazine + 2 H2O + phosphate  (cytosol)
   Genes: Brachyspira_aalborgi_W1__.RAST.CDS.1732
   MetaNetX MNXR82301

3. riboflavin synthase, EC 2.5.1.9
   2 6,7-Dimethyl-8-(1-D-ribityl)lumazine => 4-(1-D-Ribitylamino)-5-aminouracil + Riboflavin  (cytosol)
   Genes: Brachyspira_aalborgi_W1__.RAST.CDS.1730
   MetaNetX MNXR84099

4. Riboflavin Kinase, EC 2.7.1.26
   ATP + Riboflavin => ADP + FMN + H+  (cytosol)
   Genes: Brachyspira_aalborgi_W1__.RAST.CDS.931 and Brachyspira_aalborgi_W1__.RAST.CDS.931
   KEGG R00549; MetaNetX MNXR103429

5. FMN Adenylyltransferase, EC 2.7.7.2
   ATP + FMN + H+ => FAD + Diphosphate  (cytosol)
   Genes: Brachyspira_aalborgi_W1__.RAST.CDS.931 and Brachyspira_aalborgi_W1__.RAST.CDS.931
   Rhea 17240; KEGG R00161; MetaNetX MNXR95501

6. GTP cyclohydrolase II, EC 3.5.4.25
   GTP + 3 H2O => 2,5-Diamino-6-hydroxy-4-(5-phosphoribosylamino)-pyrimidine + Formate + 2 H+ + Diphosphate  (cytosol)
   Genes: Brachyspira_aalborgi_W1__.RAST.CDS.1731
   MetaNetX MNXR2835

7. diaminohydroxyphosphoribosylaminopyrimidine deaminase, EC 3.5.4.26
   2,5-Diamino-6-hydroxy-4-(5-phosphoribosylamino)-pyrimidine + H2O + H+ => 5-Amino-6-(5-phosphoribosylamino)uracil + Ammonium  (cytosol)
   Genes: Brachyspira_aalborgi_W1__.RAST.CDS.1729 and Brachyspira_aalborgi_W1__.RAST.CDS.1729
   MetaNetX MNXR82287

8. 5-amino-6-(5-phosphoribosylamino)uracil reductase, EC 1.1.1.193
   5-Amino-6-(5-phosphoribosylamino)uracil + H+ + NADPH => 5-Amino-6-(5-phosphoribitylamino)uracil + NADP+  (cytosol)
   Genes: Brachyspira_aalborgi_W1__.RAST.CDS.1729
   MetaNetX MNXR745

9. 5-Nucleotidase (dTMP), EC 3.1.3.35, 3.1.3.5, 3.1.3.89
   H2O + NMN => phosphate + N-Ribosylnicotinamide  (cytosol)
   Genes: Brachyspira_aalborgi_W1__.RAST.CDS.1454 or Brachyspira_aalborgi_W1__.RAST.CDS.329
   MetaNetX MNXR15016

Subsystem: Vitamin B2 metabolism